Cysteine biosynthesis in Lentisphaeria bacterium

Genome GCA_022009855.1 (Other_Bacteria); 4 of 8 orthologous groups present.

- CysH, Phosphoadenylyl sulfate (PAPS) reductase (COG0175; EC 1.8.4.8): L6W00_14565 (UKI34481.1, 249 aa)
- CysI, Sulfite reductase beta subunit (hemoprotein) (COG0155; EC 1.8.1.2): L6W00_25130 (UKI31090.1, 518 aa)
- CysE, Serine acetyltransferase (COG1045; EC 2.3.1.30): L6W00_22465 (UKI30650.1, 266 aa)
- CysK, Cysteine synthase (COG0031; EC 2.5.1.47): L6W00_26235 (UKI31263.1, 274 aa)
Not found in this genome: CysN (COG2895), MET3 (COG2046), CysC (COG0529), CysJ (COG0369)
